EMBL GEMs Legionella adelaidensis 1762 AUS E: Nucleotide Salvage Pathway
Organism: Legionella adelaidensis 1762 AUS E
91 reactions and 44 genes.
The model file names no subsystems; reactions are grouped by the subsystem or pathway that their identifiers have in BiGG, VMH, KEGG or MetaCyc, so a group may be only a fragment of its pathway.

- AMP + ATP <-> 2 ADP in the cytosol. Adenylate kinase (EC 2.7.4.3), encoded by WP_058461836.1.
- AMP + GTP <-> ADP + GDP in the cytosol. Adentylate kinase (GTP) (EC 2.7.4.4), encoded by WP_058461836.1.
- 2 ATP + H+ -> P1,P4-Bis(5'-adenosyl) tetraphosphate + Diphosphate in the cytosol. Ap4A synthetase (EC 2.7.7), encoded by WP_058461362.1.
- P1,P4-Bis(5'-adenosyl) tetraphosphate + H2O -> 2 ADP + 2 H+ in the cytosol. Ap4A hydrolase (EC 3.6.1.41), encoded by WP_058462993.1 or WP_058463007.1.
- ATP + H+ + H2O -> ITP + Ammonium in the cytosol. ATP amine hydrolysis (spontaneous) (EC 3.5.4.18), spontaneous (no gene).
- AMP + ITP <-> ADP + IDP in the cytosol. Adentylate kinase (ITP), encoded by WP_058461836.1.
- H2O + ITP -> H+ + IDP + Phosphate in the cytosol. Nucleoside-triphosphatase (ITP) (EC 3.6.1.5), encoded by WP_058462165.1.
- H2O + ITP -> H+ + IMP + Diphosphate in the cytosol. Nucleoside triphosphate pyrophosphorylase (itp) (EC 3.6.1.8), encoded by WP_058461987.1.
- H2O + IMP -> Inosine + Phosphate in the cytosol. 5'-nucleotidase (IMP) (EC 3.1.3.5), encoded by WP_058462265.1 or WP_058462572.1.
- Inosine + Phosphate <-> Hypoxanthine + Alpha-D-Ribose 1-phosphate in the cytosol. Purine-nucleoside phosphorylase (Inosine) (EC 2.4.2.15), encoded by WP_058461915.1.
- Hypoxanthine + 5-Phospho-alpha-D-ribose 1-diphosphate -> IMP + Diphosphate in the cytosol. Hypoxanthine phosphoribosyltransferase (Hypoxanthine) (EC 2.4.2.8), encoded by WP_058462357.1.
- Deoxyinosine + Phosphate <-> 2-Deoxy-D-ribose 1-phosphate + Hypoxanthine in the cytosol. Purine-nucleoside phosphorylase (Deoxyinosine) (EC 2.4.2.4), encoded by WP_058461915.1.
- Deoxyuridine + Phosphate <-> 2-Deoxy-D-ribose 1-phosphate + Uracil in the cytosol. Deoxyuridine phosphorylase (EC 2.4.2.4), encoded by WP_058462068.1.
- Deoxyadenosine + Phosphate <-> 2-Deoxy-D-ribose 1-phosphate + Adenine in the cytosol. Purine-nucleoside phosphorylase (Deoxyadenosine) (EC 2.4.2.1), encoded by WP_058461915.1.
- Deoxyguanosine + Phosphate <-> 2-Deoxy-D-ribose 1-phosphate + Guanine in the cytosol. Purine-nucleoside phosphorylase (Deoxyguanosine) (EC 2.4.2.4), encoded by WP_058461915.1.
- Phosphate + Thymidine <-> 2-Deoxy-D-ribose 1-phosphate + Thymine in the cytosol. Thymidine phosphorylase (EC 2.4.2.4), encoded by WP_058462068.1.
- Guanine + H+ + H2O -> Ammonium + Xanthine in the cytosol. Guanine deaminase (EC 3.5.4.3), encoded by WP_058462299.1.
- Phosphate + Xanthosine <-> Alpha-D-Ribose 1-phosphate + Xanthine in the cytosol. Purine-nucleoside phosphorylase (Xanthosine) (EC 2.4.2.1), encoded by WP_058461915.1.
- Adenosine + Phosphate <-> Adenine + Alpha-D-Ribose 1-phosphate in the cytosol. Purine-nucleoside phosphorylase (Adenosine) (EC 2.4.2.1), encoded by WP_058461915.1.
- Adenine + H+ + H2O -> Hypoxanthine + Ammonium in the cytosol. Adenine deaminase (EC 3.5.4.2), encoded by WP_058462864.1.
- Guanosine + Phosphate <-> Guanine + Alpha-D-Ribose 1-phosphate in the cytosol. Purine-nucleoside phosphorylase (Guanosine) (EC 2.4.2.15), encoded by WP_058461915.1.
- Guanine + 5-Phospho-alpha-D-ribose 1-diphosphate -> GMP + Diphosphate in the cytosol. Guanine phosphoribosyltransferase (EC 2.4.2.8), encoded by WP_058462357.1.
- ATP + GMP <-> ADP + GDP in the cytosol. Guanylate kinase (GMP:ATP) (EC 2.7.4.8), encoded by WP_058461196.1.
- GMP + H2O -> Guanosine + Phosphate in the cytosol. 5'-nucleotidase (GMP) (EC 3.1.3.5), encoded by WP_058462572.1.
- Phosphate + Uridine <-> Alpha-D-Ribose 1-phosphate + Uracil in the cytosol. Pyrimidine-nucleoside phosphorylase (uracil) (EC 2.4.2.3), encoded by WP_058461900.1.
- 5-Phospho-alpha-D-ribose 1-diphosphate + Xanthine -> Diphosphate + Xanthosine 5'-phosphate in the cytosol. Xanthine phosphoribosyltransferase (EC 2.4.2.8), no gene assigned.
- H2O + Xanthosine 5'-phosphate -> Phosphate + Xanthosine in the cytosol. 5'-nucleotidase (XMP) (EC 3.1.3.5), encoded by WP_058462265.1 or WP_058462572.1.
- Cytosine + H+ + H2O -> Ammonium + Uracil in the cytosol. Cytosine deaminase (EC 3.5.4.1), encoded by WP_058461696.1.
- ATP + CMP <-> ADP + CDP in the cytosol. Cytidylate kinase (CMP) (EC 2.7.4.25), encoded by WP_058461904.1.
- ATP + CDP <-> ADP + CTP in the cytosol. Nucleoside-diphosphate kinase (ATP:CDP) (EC 2.7.4.6), encoded by WP_058461836.1 or WP_058462726.1.
- CTP + H2O -> CDP + H+ + Phosphate in the cytosol. Nucleoside-triphosphatase (CTP) (EC 3.6.1.5), encoded by WP_058461616.1 or WP_058462165.1.
- CDP + Reduced thioredoxin -> DCDP + H2O + Oxidized thioredoxin in the cytosol. Ribonucleoside-diphosphate reductase (CDP) (EC 1.17.4.1), encoded by WP_058461835.1 or WP_058462431.1 or (WP_058461364.1 and WP_058461365.1).
- ATP + DCMP <-> ADP + DCDP in the cytosol. Cytidylate kinase (dCMP) (EC 2.7.4.25), encoded by WP_058461904.1.
- ATP + DCDP <-> ADP + DCTP in the cytosol. Nucleoside-diphosphate kinase (ATP:dCDP) (EC 2.7.4.6), encoded by WP_058461836.1 or WP_058462726.1.
- DCTP + H+ + H2O -> DUTP + Ammonium in the cytosol. DCTP deaminase (EC 3.5.4.13), encoded by WP_058463099.1.
- DUTP + H2O -> DUMP + H+ + Diphosphate in the cytosol. DUTP diphosphatase (EC 3.6.1.23), encoded by WP_058461990.1 or WP_058463207.1.
- DUMP + H2O -> Deoxyuridine + Phosphate in the cytosol. 5'-nucleotidase (dUMP) (EC 3.1.3.89), encoded by WP_058462265.1 or WP_058462572.1 or WP_058462757.1.
- DUMP + 5,10-Methylenetetrahydrofolate -> 7,8-Dihydrofolate + DTMP in the cytosol. Thymidylate synthase (EC 2.1.1.45), encoded by WP_058461157.1 or WP_058463175.1.
- ATP + DTMP <-> ADP + DTDP in the cytosol. DTMP kinase (EC 2.7.4.9), encoded by WP_058461862.1.
- ATP + DTDP <-> ADP + DTTP in the cytosol. Nucleoside-diphosphate kinase (ATP:dTDP) (EC 2.7.4.6), encoded by WP_058461836.1 or WP_058462726.1.
- DTTP + H2O -> DTMP + H+ + Diphosphate in the cytosol. Nucleoside triphosphate pyrophosphorylase (dttp) (EC 3.6.1.19), encoded by WP_058463207.1.
- DTMP + H2O -> Phosphate + Thymidine in the cytosol. 5'-nucleotidase (dTMP) (EC 3.1.3.89), encoded by WP_058462265.1 or WP_058462572.1 or WP_058462757.1.
- ATP + DUMP <-> ADP + DUDP in the cytosol. Uridylate kinase (dUMP) (EC 2.7.4.9), encoded by WP_058461691.1.
- ATP + DUDP <-> ADP + DUTP in the cytosol. Nucleoside-diphosphate kinase (ATP:dUDP) (EC 2.7.4.6), encoded by WP_058461836.1 or WP_058462726.1.
- DCTP + H2O -> DCMP + H+ + Diphosphate in the cytosol. Nucleoside triphosphate pyrophosphorylase (dctp) (EC 3.6.1.65), encoded by WP_058463207.1.
- DCMP + H2O -> Deoxycytidine + Phosphate in the cytosol. 5'-nucleotidase (dCMP) (EC 3.1.3.89), encoded by WP_058462265.1 or WP_058462572.1.
- Deoxycytidine + H+ + H2O -> Deoxyuridine + Ammonium in the cytosol. Deoxycytidine deaminase (EC 3.5.4.5), encoded by WP_058461916.1.
- CTP + H2O -> CMP + H+ + Diphosphate in the cytosol. Nucleoside triphosphate pyrophosphorylase (ctp) (EC 3.6.1.8), encoded by WP_058463207.1.
- CTP + Reduced thioredoxin -> DCTP + H2O + Oxidized thioredoxin in the cytosol. Ribonucleoside triphosphate reductase  CTP (EC 1.17.4.2), encoded by WP_058461835.1.
- 2 GTP -> 2 Diphosphate + Cyclic diguanosine monophosphate in the cytosol. Diguanylate cyclase, encoded by WP_058461545.1 or WP_058461921.1 or WP_058462003.1 or WP_058462101.1 or WP_058462996.1.
- GTP + H+ + H2O -> Ammonium + XTP in the cytosol. GTP amine hydrolysis (spontaneous), spontaneous (no gene).
- H2O + XTP -> H+ + Diphosphate + Xanthosine 5'-phosphate in the cytosol. Nucleoside triphosphate pyrophosphorylase (xtp) (EC 3.6.1.66), encoded by WP_058461987.1.
- H2O + 5-Phosphoguanylyl(3->5)guanosine -> 2 GMP + H+ in the cytosol. Linear diguanylate phosphodiesterase, no gene assigned.
- ATP + GDP <-> ADP + GTP in the cytosol. Nucleoside-diphosphate kinase (ATP:GDP) (EC 2.7.4.6), encoded by WP_058461836.1 or WP_058462726.1.
- ATP + UDP <-> ADP + UTP in the cytosol. Nucleoside-diphosphate kinase (ATP:UDP) (EC 2.7.4.6), encoded by WP_058461836.1 or WP_058462726.1.
- H2O + UTP -> H+ + Diphosphate + UMP in the cytosol. Nucleoside triphosphate pyrophosphorylase (utp) (EC 3.6.1.8), encoded by WP_058463207.1.
- H2O + UMP -> Phosphate + Uridine in the cytosol. 5'-nucleotidase (UMP) (EC 3.1.3.5), encoded by WP_058462265.1 or WP_058462572.1 or WP_058462757.1.
- ATP + Uridine -> ADP + H+ + UMP in the cytosol. Uridine kinase  ATPUridine (EC 2.7.1.48), encoded by WP_058462012.1.
- ATP + UMP <-> ADP + UDP in the cytosol. UMP kinase (EC 2.7.4.4), encoded by WP_058461691.1 or WP_058461904.1.
- GTP + Uridine -> GDP + H+ + UMP in the cytosol. Uridine kinase (GTP:Uridine) (EC 2.7.1.48), encoded by WP_058461211.1 or WP_058462012.1.
- Reduced thioredoxin + UTP -> DUTP + H2O + Oxidized thioredoxin in the cytosol. Ribonucleoside triphosphate reductase  UTP (EC 1.17.4.2), encoded by WP_058461835.1.
- ATP + H+ + Nicotinate D-ribonucleotide <-> Deamino-NAD+ + Diphosphate in the cytosol. Nicotinate-nucleotide adenylyltransferase (EC 2.7.7.18), encoded by WP_084758820.1.
- CMP + H2O -> Cytidine + Phosphate in the cytosol. 5'-nucleotidase (CMP) (EC 3.1.3.91), encoded by WP_058462265.1 or WP_058462572.1.
- Cytidine + H+ + H2O -> Ammonium + Uridine in the cytosol. Cytidine deaminase (EC 3.5.4.5), encoded by WP_058461916.1.
- ATP + Cytidine -> ADP + CMP + H+ in the cytosol. ATP:cytidine 5'-phosphotransferase (EC 2.7.1.48), encoded by WP_058462012.1.
- Cytidine + GTP -> CMP + GDP + H+ in the cytosol. Cytidine kinase (GTP) (EC 2.7.1.48), encoded by WP_058461211.1 or WP_058462012.1.
- AMP + H2O -> Adenosine + Phosphate in the cytosol. 5'-nucleotidase (AMP) (EC 3.1.3.5), encoded by WP_058462265.1 or WP_058462572.1.
- Adenosine + H+ + H2O -> Inosine + Ammonium in the cytosol. Adenosine deaminase (EC 3.5.4.4), encoded by WP_058462194.1 or WP_058462864.1.
- Adenosine + ATP -> ADP + AMP + H+ in the cytosol. Adenosine kinase (EC 2.7.1.74), encoded by WP_058461836.1.
- GTP + H2O -> GDP + H+ + Phosphate in the cytosol. Nucleoside-triphosphatase (GTP) (EC 3.6.5.6), encoded by WP_058461616.1 or WP_058462165.1.
- GTP + H2O -> GMP + H+ + Diphosphate in the cytosol. Nucleoside triphosphate pyrophosphorylase (gtp) (EC 3.6.1.8), encoded by WP_058462343.1 or WP_058463207.1.
- ATP + H2O -> AMP + H+ + Diphosphate in the cytosol. Nucleoside triphosphate pyrophosphorylase (atp) (EC 3.6.1.8), encoded by WP_058463207.1.
- GTP + H2O -> Guanosine + Inorganic triphosphate in the cytosol. Nucleoside triphosphate tripolyhydrolase, encoded by WP_058461250.1.
- ADP + Reduced thioredoxin -> DADP + H2O + Oxidized thioredoxin in the cytosol. Ribonucleoside-diphosphate reductase (ADP) (EC 1.17.4.1), encoded by WP_058461835.1 or WP_058462431.1 or (WP_058461364.1 and WP_058461365.1).
- ATP + DAMP <-> ADP + DADP in the cytosol. Deoxyadenylate kinase (EC 2.7.4.3), encoded by WP_058461836.1 or WP_058462164.1.
- ATP + DADP <-> ADP + DATP in the cytosol. Nucleoside-diphosphate kinase (ATP:dADP) (EC 2.7.4.6), encoded by WP_058461836.1 or WP_058462726.1.
- DATP + H+ + H2O -> DITP + Ammonium in the cytosol. DATP amine hydrolysis (spontaneous), spontaneous (no gene).
- DITP + H2O -> DIMP + H+ + Diphosphate in the cytosol. Nucleoside triphosphate pyrophosphorylase (ditp) (EC 3.6.1.66), encoded by WP_058461987.1.
- DIMP + H2O -> Deoxyinosine + Phosphate in the cytosol. 5'-nucleotidase (dIMP), encoded by WP_058462572.1.
- DATP + H2O -> DAMP + H+ + Diphosphate in the cytosol. Nucleoside triphosphate pyrophosphorylase (datp) (EC 3.6.1.19), encoded by WP_058463207.1.
- DAMP + H2O -> Deoxyadenosine + Phosphate in the cytosol. 5'-nucleotidase (dAMP) (EC 3.1.3.89), encoded by WP_058462265.1 or WP_058462572.1.
- Deoxyadenosine + H+ + H2O -> Deoxyinosine + Ammonium in the cytosol. Deoxyadenosine deaminase (EC 3.5.4.4), encoded by WP_058462194.1 or WP_058462864.1.
- GDP + Reduced thioredoxin -> DGDP + H2O + Oxidized thioredoxin in the cytosol. Ribonucleoside-diphosphate reductase (GDP) (EC 1.17.4.1), encoded by WP_058461835.1 or WP_058462431.1 or (WP_058461364.1 and WP_058461365.1).
- ATP + DGMP <-> ADP + DGDP in the cytosol. Deoxyguanylate kinase (dGMP:ATP) (EC 2.7.4.8), encoded by WP_058461196.1.
- ATP + DGDP <-> ADP + DGTP in the cytosol. Nucleoside-diphosphate kinase (ATP:dGDP) (EC 2.7.4.6), encoded by WP_058461836.1 or WP_058462726.1.
- DGTP + H2O -> DGMP + H+ + Diphosphate in the cytosol. Nucleoside triphosphate pyrophosphorylase (dgtp) (EC 3.6.1.19), encoded by WP_058462343.1 or WP_058463207.1.
- DGMP + H2O -> Deoxyguanosine + Phosphate in the cytosol. 5'-nucleotidase (dGMP) (EC 3.1.3.89), encoded by WP_058462265.1 or WP_058462572.1.
- DGTP + H2O -> Deoxyguanosine + Inorganic triphosphate in the cytosol. Nucleoside triphosphate tripolyhydrolase (EC 3.1.5.1), encoded by WP_058461250.1.
- Reduced thioredoxin + UDP -> DUDP + H2O + Oxidized thioredoxin in the cytosol. Ribonucleoside-diphosphate reductase (UDP) (EC 1.17.4.1), encoded by WP_058461835.1 or WP_058462431.1 or (WP_058461364.1 and WP_058461365.1).
- ATP + Reduced thioredoxin -> DATP + H2O + Oxidized thioredoxin in the cytosol. Ribonucleoside triphosphate reductase  ATP (EC 1.17.4.2), encoded by WP_058461835.1.
- GTP + Reduced thioredoxin -> DGTP + H2O + Oxidized thioredoxin in the cytosol. Ribonucleoside triphosphate reductase  GTP (EC 1.17.4.2), encoded by WP_058461835.1.